Pathway: Biosynthesis of unsaturated fatty acids - Gordonia hongkongensis
KEGG pathway ghn01040
Organism: Gordonia hongkongensis (Prokaryotes > Bacteria > Actinomycetota > Gordonia)
Genes are placed on KEGG's reference pathway by orthology. The organism may not use every step.
Class: Metabolism > Lipid metabolism

Reactions
(6Z,9Z,12Z,15Z,18Z,21Z)-Tetracosahexaenoyl-CoA => (2E,6Z,9Z,12Z,15Z,18Z,21Z)-Tetracosaheptaenoyl-CoA. (6Z,9Z,12Z,15Z,18Z,21Z)-Tetracosahexaenoyl-CoA + Oxygen <=> (2E,6Z,9Z,12Z,15Z,18Z,21Z)-Tetracosaheptaenoyl-CoA + Hydrogen peroxide (R07934, EC 1.3.3.6). Catalysed by acyl-CoA oxidase: MVF96_04775.
(6Z,9Z,12Z,15Z,18Z)-Tetracosapentaenoyl-CoA => (2E,6Z,9Z,12Z,15Z,18Z)-Tetracosahexaenoyl-CoA. (6Z,9Z,12Z,15Z,18Z)-Tetracosapentaenoyl-CoA + Oxygen <=> (2E,6Z,9Z,12Z,15Z,18Z)-Tetracosahexaenoyl-CoA + Hydrogen peroxide (R07950, EC 1.3.3.6). Catalysed by acyl-CoA oxidase: MVF96_04775.
Palmitoyl-CoA => Hexadecanoic acid. Palmitoyl-CoA + H2O <=> CoA + Hexadecanoic acid (R01274, EC 3.1.2.20). Catalysed by acyl-CoA thioesterase II: MVF96_11235, MVF96_14570.
Octadecanoyl-[acyl-carrier protein] => Oleoyl-[acyl-carrier protein]. Octadecanoyl-[acyl-carrier protein] + 2 Reduced ferredoxin + Oxygen + 2 H+ <=> Oleoyl-[acyl-carrier protein] + 2 Oxidized ferredoxin + 2 H2O (R03370, EC 1.14.19.2). Catalysed by acyl-[acyl-carrier protein] desaturase: MVF96_08115, MVF96_10480, MVF96_19115.
Links Stearoyl-CoA and Oleoyl-CoA. Stearoyl-CoA + NADPH + H+ + Oxygen <=> Oleoyl-CoA + NADP+ + 2 H2O (R12048, EC 1.14.19.-). Catalysed by NADPH-dependent stearoyl-CoA 9-desaturase: MVF96_07690, MVF96_17705, MVF96_19740; stearoyl-CoA 9-desaturase NADPH oxidoreductase: MVF96_07695, MVF96_17715, MVF96_19745.
